A KEGG organism pathway
Organism: Pseudomonadaceae bacterium T75 (Prokaryotes > Bacteria > other Gammaproteobacteria > unclassified Pseudomonadaceae)
Projected from a reference pathway through KEGG orthologs, so not all of it need apply to this organism.

Reactions:
  L-Methionine => S-Adenosyl-L-methionine. Orthophosphate + Diphosphate + S-Adenosyl-L-methionine <=> ATP + L-Methionine + H2O (R00177, EC 2.5.1.6). Catalysed by S-adenosylmethionine synthetase: metK (OS670_10815).
  cis-beta-D-Glucosyl-2-hydroxycinnamate => cis-2-Hydroxycinnamate. cis-beta-D-Glucosyl-2-hydroxycinnamate + H2O <=> cis-2-Hydroxycinnamate + D-Glucose (R04998, EC 3.2.1.21). Catalysed by beta-glucosidase: bglX (OS670_20300).
  3-Dehydroshikimate => 3,5-Dehydroshikimate. 3-Dehydroshikimate + NADP+ <=> 3,5-Dehydroshikimate + NADPH + H+ (R12885, EC 1.1.1.25). Catalysed by shikimate dehydrogenase: aroE (OS670_12560).

The pathway described above: Biosynthesis of various plant secondary metabolites - Pseudomonadaceae bacterium T75
KEGG pathway pbau00999
Class: Metabolism > Biosynthesis of other secondary metabolites
